Organism: Sorghum bicolor
Source: MapMan bin assignment (PLAZA 5.0)

Genes assigned to this bin (1):
- LOC8062929 (DELLA protein DWARF8)

MapMan bin: External stimuli response > salinity > gibberellin-abscisic acid signalling pathways crosstalk > transcription factor (DELLA)
Identifier: 26.6.2.1
Parent bin: External stimuli response > salinity > gibberellin-abscisic acid signalling pathways crosstalk
